Tetrahydrofolate interconversion in Xanthobacter tagetidis

Class: One-carbon metabolism. Proteins placed by automatic annotation (unreviewed entries).

Member: glycine hydroxymethyltransferase (EC 2.1.2.1); D-alanine 2-hydroxymethyltransferase (EC 2.1.2.7). Genes: glyA (D9R14_14295, A0A3L7ABZ1)
  (6R)-5,10-methylene-5,6,7,8-tetrahydrofolate + glycine + H2O = (6S)-5,6,7,8-tetrahydrofolate + L-serine [RHEA:15481]
  (6R)-5,10-methylene-5,6,7,8-tetrahydrofolate + D-alanine + H2O = 2-methylserine + (6S)-5,6,7,8-tetrahydrofolate [RHEA:10064]
Member: methylenetetrahydrofolate reductase (NADH) (EC 1.5.1.54); methylenetetrahydrofolate reductase [NAD(P)H] (EC 1.5.1.20). Genes: metF (D9R14_06630, A0A3L7AI12)
  (6S)-5-methyl-5,6,7,8-tetrahydrofolate + NAD(+) = (6R)-5,10-methylene-5,6,7,8-tetrahydrofolate + NADH + H(+) [RHEA:19821]
Member: formate--tetrahydrofolate ligase (EC 6.3.4.3). Genes: fhs (D9R14_01785, A0A3L7AQ37)
  (6S)-5,6,7,8-tetrahydrofolate + formate + ATP = (6R)-10-formyltetrahydrofolate + ADP + phosphate [RHEA:20221]
Member: methenyltetrahydrofolate cyclohydrolase (EC 3.5.4.9); methylenetetrahydrofolate dehydrogenase (NADP(+)) (EC 1.5.1.5). Genes: folD (D9R14_20400, A0A3L7A007)
  (6R)-5,10-methenyltetrahydrofolate + H2O = (6R)-10-formyltetrahydrofolate + H(+) [RHEA:23700]
  (6R)-5,10-methylene-5,6,7,8-tetrahydrofolate + NADP(+) = (6R)-5,10-methenyltetrahydrofolate + NADPH [RHEA:22812]
